One subsystem of EMBL GEMs Aeromicrobium erythreum AR18, a genome-scale metabolic model of Aeromicrobium erythreum AR18: 17 reactions and 23 genes.
The model file names no subsystems; reactions are grouped by the subsystem or pathway that their identifiers have in BiGG, VMH, KEGG or MetaCyc, so a group may be only a fragment of its pathway.

1. Alcohol dehydrogenase (ethanol, NADP), EC 1.1.1.1, 1.1.1.184, 1.1.1.2
   Ethanol + NADP+ <=> Acetaldehyde + H+ + NADPH  (cytosol)
   Genes: WP_067853709.1 or WP_067860208.1

2. Enolase, EC 4.2.1.11
   D-Glycerate 2-phosphate <=> H2O + Phosphoenolpyruvate  (cytosol)
   Genes: WP_067859566.1

3. Pyruvate kinase, EC 2.7.1.40
   ADP + H+ + Phosphoenolpyruvate => ATP + Pyruvate  (cytosol)
   Genes: WP_067858154.1

4. Fructose-bisphosphate aldolase, EC 4.1.2.13
   D-Fructose 1,6-bisphosphate <=> Dihydroxyacetone phosphate + Glyceraldehyde 3-phosphate  (cytosol)
   Genes: WP_067859840.1

5. Triose-phosphate isomerase, EC 5.3.1.1
   Dihydroxyacetone phosphate <=> Glyceraldehyde 3-phosphate  (cytosol)
   Genes: WP_067857689.1 or WP_067857693.1

6. Glyceraldehyde-3-phosphate dehydrogenase, EC 1.2.1.59
   Glyceraldehyde 3-phosphate + NAD+ + Phosphate <=> 3-Phospho-D-glyceroyl phosphate + H+ + NADH  (cytosol)
   Genes: WP_067857696.1

7. Phosphoglycerate kinase, EC 2.7.2.3
   3-Phospho-D-glycerate + ATP <=> 3-Phospho-D-glyceroyl phosphate + ADP  (cytosol)
   Genes: WP_067857693.1

8. Fructose-bisphosphatase, EC 3.1.3.11
   D-Fructose 1,6-bisphosphate + H2O => D-Fructose 6-phosphate + Phosphate  (cytosol)
   Genes: WP_067861771.1 or WP_083516309.1

9. Glucose 6 phosphate isomerase, EC 5.3.1.9
   Beta D glucose 6 phosphate <=> D-Fructose 6-phosphate  (cytosol)
   Genes: WP_067857675.1

10. Glucose-6-phosphate isomerase, EC 5.3.1.9
   D-Glucose 6-phosphate <=> D-Fructose 6-phosphate  (cytosol)
   Genes: WP_067857675.1

11. Glycine-cleavage complex, EC 1.8.1.4
   NAD+ + Dihydrolipolprotein => H+ + NADH + Lipoylprotein  (cytosol)
   Genes: WP_067855390.1 and WP_067859206.1

12. Hexokinase (D-glucose:ATP), EC 2.7.1.2
   ATP + D-Glucose => ADP + D-Glucose 6-phosphate + H+  (cytosol)
   Genes: WP_067856507.1 or WP_067858336.1

13. PEPCK re, EC 4.1.1.32
   GTP + Oxaloacetate => CO2 + GDP + Phosphoenolpyruvate  (cytosol)
   Genes: WP_067860572.1

14. Phosphoglycerate mutase, EC 5.4.2.12
   D-Glycerate 2-phosphate <=> 3-Phospho-D-glycerate  (cytosol)
   Genes: WP_067853856.1 or WP_067854973.1 or WP_067858548.1 or WP_067858944.1 or WP_083516305.1

15. 1,4-alpha-glucan branching enzyme (glycogen -> bglycogen), EC 2.4.1.18
   Glycogen => Branching glycogen  (cytosol)
   Genes: WP_083516513.1

16. Glycogen debranching enzyme (bglycogen -> glycogen), EC 2.4.1.18
   Branching glycogen => Glycogen  (cytosol)
   Genes: WP_067860750.1

17. Glycogen phosphorylase
   Glycogen + Phosphate => D-Glucose 1-phosphate  (cytosol)
   Genes: WP_083516513.1

Genes: WP_067853709.1, WP_067860208.1, WP_067859566.1, WP_067859840.1, WP_067861771.1, WP_083516309.1, WP_067857675.1, WP_067857696.1, WP_067855390.1, WP_067859206.1, WP_083516513.1, WP_067860750.1, WP_067856507.1, WP_067858336.1, WP_067860572.1, WP_067857693.1, WP_067853856.1, WP_067854973.1, WP_067858548.1, WP_067858944.1, WP_083516305.1, WP_067858154.1, WP_067857689.1

Subsystem: Glycolysis / Gluconeogenesis